Carbohydrate-active enzymes of one genome, by CAZy family (locus or protein name [GenBank protein]).
Glycoside Hydrolases (GH) in 52 proteins; GlycosylTransferases (GT) in 38 proteins; Carbohydrate Esterases (CE) in 5 proteins; Carbohydrate-Binding Modules (CBM) in 9 proteins

GH1 (4): RG66_19720 [APL53591.1]; RG66_13285 [APL54503.1]; RG66_07725 [APL51379.1]; RG66_12135 [APL54492.1]
GH2 (3): RG66_19440 [APL53537.1]; RG66_01950 (LacZ) [APL50341.1]; RG66_11105 (EbgA) [APL52012.1]
GH3 (2): RG66_21795 [APL53973.1]; RG66_16310 [APL52971.1]
GH4 (3): RG66_05475 [APL50980.1]; RG66_18755 [APL53412.1]; RG66_07930 (fragment) [APL51418.1]
GH8 (1): RG66_08750 [APL51575.1]
GH13 (4): RG66_20795 [APL53788.1]; RG66_08515 (MalS) [APL51531.1]; RG66_17735 [APL53222.1]; RG66_04730 [APL50843.1]
GH23 (5): RG66_13940 [APL52528.1]; RG66_03725 [APL50663.1]; RG66_21445 (EmtA) [APL53907.1]; RG66_05980 [APL51075.1]; RG66_11780 (MltC) [APL52140.1]
GH23+CBM50+CBM50 (1): RG66_02410 (MltD) [APL50425.1]
GH24 (3): RG66_17370 [APL53158.1]; RG66_23220 [APL54234.1]; RG66_00885 [APL50141.1]
GH25 (1): RG66_16475 [APL53002.1]
GH31 (3): RG66_06905 [APL51238.1]; RG66_08085 [APL51446.1]; RG66_23485 [APL54283.1]
GH32 (1): RG66_14905 [APL52705.1]
GH37 (2): RG66_21425 (TreA) [APL53904.1]; RG66_08815 (TreF) [APL51586.1]
GH38 (1): RG66_23970 [APL54369.1]
GH63 (1): RG66_11085 [APL52008.1]
GH65 (1): RG66_20760 [APL53781.1]
GH73 (2): RG66_08520 [APL51532.1]; RG66_21925 (FlgJ) [APL53998.1]
GH77 (1): RG66_09365 (MalQ) [APL51688.1]
GH102 (1): RG66_12775 (MltA) [APL52320.1]
GH103 (1): RG66_13360 [APL52432.1]
GH104 (2): RG66_16645 [APL53036.1]; RG66_15100 [APL52741.1]
GH186 (2): RG66_22090 (MdoG) [APL54030.1]; RG66_20375 (MdoD) [APL53706.1]
GHnc (3): RG66_04395 [APL50784.1]; RG66_12425 (fragment) [APL52257.1]; RG66_21845 [APL53983.1]
GT2 (8): RG66_01870 [APL50327.1]; RG66_08275 [APL51484.1]; RG66_22085 [APL54582.1]; RG66_08740 (BcsA) [APL51573.1]; RG66_16870 [APL53077.1]; RG66_17000 [APL53102.1]; RG66_16890 [APL53081.1]; RG66_15690 [APL52849.1]
GT4 (5): RG66_16915 [APL53086.1]; RG66_16880 [APL53079.1]; RG66_16945 [APL53092.1]; RG66_08210 [APL51471.1]; RG66_08235 [APL51476.1]
GT5 (1): RG66_09290 (GlgA) [APL51674.1]
GT8 (2): RG66_08230 [APL51475.1]; RG66_08220 [APL51473.1]
GT9 (3): RG66_08245 [APL51478.1]; RG66_08205 [APL51470.1]; RG66_08250 [APL51479.1]
GT19 (1): RG66_02760 (LpxB) [APL50481.1]
GT20 (1): RG66_17895 [APL53251.1]
GT26 (1): RG66_07340 [APL51311.1]
GT28 (1): RG66_03215 (MurG) [APL50569.1]
GT30 (1): RG66_08200 [APL51469.1]
GT35 (2): RG66_09295 [APL51675.1]; RG66_09360 [APL51687.1]
GT51 (4): RG66_14135 [APL52565.1]; RG66_02915 (MrcB) [APL50512.1]; RG66_10430 (MtgA) [APL51886.1]; RG66_09480 (MrcA) [APL51710.1]
GT56 (1): RG66_07350 [APL51313.1]
GT83 (1): RG66_15675 (ArnT) [APL52846.1]
GT119 (2): RG66_00315 [APL50033.1]; RG66_03220 [APL50570.1]
GT120 (1): RG66_07345 [APL51312.1]
GT121 (1): RG66_08240 [APL51477.1]
GT122 (1): RG66_16985 [APL53099.1]
GTnc (1): RG66_16990 [APL53100.1]
CE8 (1): RG66_23750 [APL54333.1]
CE9 (2): RG66_00120 (NagA) [APL50001.1]; RG66_10800 [APL51955.1]
CE11 (1): RG66_03185 (LpxC) [APL50563.1]
CEnc (1): RG66_04240 [APL50758.1]
CBM5+CBM5+CBM5+CBM5+CBM5+GH18 (1): RG66_09750 [APL51763.1]
CBM34+GH13 (1): RG66_01680 [APL50292.1]
CBM48+GH13 (2): RG66_09275 [APL51671.1]; RG66_09280 [APL51672.1]
CBM50 (4): RG66_13140 (NlpD) [APL52392.1]; RG66_18085 [APL53288.1]; RG66_12320 [APL52242.1]; RG66_13540 [APL52463.1]

The entry described above is Escherichia coli S10.